L-arginine biosynthesis in Celerinatantimonas diazotrophica

Class: Amino-acid biosynthesis. Proteins placed by automatic annotation (unreviewed entries).

Sub-pathway: N(2)-acetyl-L-ornithine from L-glutamate
Step 2 of 4: acetylglutamate kinase (EC 2.7.2.8). Genes: argB (EV690_1326, A0A4R1K0Y8)
  N-acetyl-L-glutamate + ATP = N-acetyl-L-glutamyl 5-phosphate + ADP [RHEA:14629]
Step 3 of 4: N-acetyl-gamma-glutamyl-phosphate reductase (EC 1.2.1.38). Genes: argC (EV690_1325, A0A4R1K1I0)
  N-acetyl-L-glutamate 5-semialdehyde + phosphate + NADP(+) = N-acetyl-L-glutamyl 5-phosphate + NADPH + H(+) [RHEA:21588]
Step 4 of 4: acetylornithine transaminase (EC 2.6.1.11). Genes: argD (EV690_1401, A0A4R1K1N5)
  N(2)-acetyl-L-ornithine + 2-oxoglutarate = N-acetyl-L-glutamate 5-semialdehyde + L-glutamate [RHEA:18049]

Sub-pathway: carbamoyl phosphate from bicarbonate
Step 1 of 1: carbamoyl-phosphate synthase (glutamine-hydrolyzing) (EC 6.3.5.5). Genes: carA (EV690_1029, A0A4R1K450)
  hydrogencarbonate + L-glutamine + 2 ATP + H2O = carbamoyl phosphate + L-glutamate + 2 ADP + phosphate + 2 H(+) [RHEA:18633]
  L-glutamine + H2O = L-glutamate + NH4(+) [RHEA:15889]
Step 1 of 1: carbamoyl-phosphate synthase (glutamine-hydrolyzing) (EC 6.3.5.5); carbamoyl-phosphate synthase (ammonia) (EC 6.3.4.16). Genes: carB (EV690_1028, A0A4R1K549)
  hydrogencarbonate + L-glutamine + 2 ATP + H2O = carbamoyl phosphate + L-glutamate + 2 ADP + phosphate + 2 H(+) [RHEA:18633]
  hydrogencarbonate + NH4(+) + 2 ATP = carbamoyl phosphate + 2 ADP + phosphate + 2 H(+) [RHEA:18029]

Sub-pathway: L-arginine from L-ornithine and carbamoyl phosphate
Step 2 of 3: argininosuccinate synthase (EC 6.3.4.5). Genes: argG (EV690_1328, A0A4R1K180)
  L-citrulline + L-aspartate + ATP = 2-(N(omega)-L-arginino)succinate + AMP + diphosphate + H(+) [RHEA:10932]
Step 3 of 3: argininosuccinate lyase (EC 4.3.2.1). Genes: argH (EV690_1329, A0A4V2PR64)
  2-(N(omega)-L-arginino)succinate = fumarate + L-arginine [RHEA:24020]

Not placed at a step:
Other members. Genes: argR (EV690_1694, A0A4R1K246)
